Protein homeostasis > ubiquitin-proteasome system > ubiquitin-fold protein conjugation > RUB/NEDD8 conjugation (neddylation) > RUB ligase E3 activities
Capsicum annuum, MapMan bin assignment (PLAZA 5.0)

Identifier: 19.2.2.3.4
Parent bin: Protein homeostasis > ubiquitin-proteasome system > ubiquitin-fold protein conjugation > RUB/NEDD8 conjugation (neddylation)
Child terms with annotated genes: Protein homeostasis > ubiquitin-proteasome system > ubiquitin-fold protein conjugation > RUB/NEDD8 conjugation (neddylation) > RUB ligase E3 activities > RUB ligase E3 protein (RBX1) (2); Protein homeostasis > ubiquitin-proteasome system > ubiquitin-fold protein conjugation > RUB/NEDD8 conjugation (neddylation) > RUB ligase E3 activities > RUB ligase E3 protein (DCN1) (1)

Protein homeostasis > ubiquitin-proteasome system > ubiquitin-fold protein conjugation > RUB/NEDD8 conjugation (neddylation) > RUB ligase E3 activities > RUB ligase E3 protein (RBX1) (2):
CAN.G862.52, CAN.G1661.14

Protein homeostasis > ubiquitin-proteasome system > ubiquitin-fold protein conjugation > RUB/NEDD8 conjugation (neddylation) > RUB ligase E3 activities > RUB ligase E3 protein (DCN1) (1):
CAN.G321.32
